A KEGG organism pathway
Organism: Acidovorax facilis (Prokaryotes > Bacteria > Betaproteobacteria > Acidovorax)
Derived from the reference map by orthology, which does not show that the pathway is active here.
Only part of this genome's gene assignments is listed here.

Reactions
  dTDP-glucose => dTDP-4-oxo-6-deoxy-D-glucose. dTDP-glucose <=> dTDP-4-oxo-6-deoxy-D-glucose + H2O (R06513, EC 4.2.1.46). Catalysed by dTDP-glucose 4,6-dehydratase: rfbB (ACN9MJ_03840).

Name of this pathway: Acarbose and validamycin biosynthesis - Acidovorax facilis
KEGG pathway afac00525
Class: Metabolism > Biosynthesis of other secondary metabolites
